# Glycosaminoglycan degradation - Ptychodera flava
KEGG pathway pfll00531
Organism: Ptychodera flava (Eukaryotes > Animals > other Deuterostomes > Hemichordates)
Genes are placed on KEGG's reference pathway by orthology. The organism may not use every step.
Class: Metabolism > Glycan biosynthesis and metabolism

[Heparan sulfate degradation (module M00078, complete in this genome)]
(1) Heparan sulfate <=> (GlcA)2 (GlcN)1 (GlcNAc)1 (LIdoA)1 (S)4. Heparan sulfate + H2O <=> Heparan sulfate + G13034 (R07811, EC 3.2.1.166). Catalysed by heparanase: 139116200, 139120618.
(2) (GlcA)2 (GlcN)1 (GlcNAc)1 (LIdoA)1 (S)4 => (GlcA)2 (GlcN)1 (GlcNAc)1 (LIdoA)1 (S)3. G13034 + H2O <=> G13035 + Sulfate (R07812, EC 3.1.6.13). Catalysed by iduronate 2-sulfatase: 139130827.
(3) (GlcA)2 (GlcN)1 (GlcNAc)1 (LIdoA)1 (S)3 => (GlcA)2 (GlcN)1 (GlcNAc)1 (S)3. G13035 + H2O <=> G13036 + L-Iduronic acid (R07813, EC 3.2.1.76). Catalysed by L-iduronidase: 139119935.
(4) (GlcA)2 (GlcN)1 (GlcNAc)1 (S)3 => (GlcA)2 (GlcN)1 (GlcNAc)1 (S)2. G13036 + H2O <=> G13037 + Sulfate (R07814, EC 3.10.1.1). Catalysed by N-sulfoglucosamine sulfohydrolase: 139151417, 139151418.
(5) (GlcA)2 (GlcN)1 (GlcNAc)1 (S)2 => (GlcA)2 (GlcNAc)2 (S)2. Acetyl-CoA + G13037 <=> CoA + G13038 (R07815, EC 2.3.1.78). Catalysed by heparan-alpha-glucosaminide N-acetyltransferase: 139118401, 139122446.
(6) (GlcA)2 (GlcNAc)2 (S)2 => (GlcA)2 (GlcNAc)1 (S)2. G13038 + H2O <=> G13039 + N-Acetyl-D-glucosamine (R07816, EC 3.2.1.50). Catalysed by alpha-N-acetylglucosaminidase: 139138720.
(7) (GlcA)2 (GlcNAc)1 (S)2 => (GlcA)2 (GlcNAc)1 (S)1. Reaction R07817. No gene is listed for this step.
(8) (GlcA)2 (GlcNAc)1 (S)1 => (GlcA)1 (GlcNAc)1 (S)1. G13040 + H2O <=> G09660 + D-Glucuronate (R07818, EC 3.2.1.31). Catalysed by beta-glucuronidase: 139145694, 139145695.
(9) (GlcA)1 (GlcNAc)1 (S)1 => (GlcA)1 (GlcNAc)1. G09660 + H2O <=> G02632 + Sulfate (R07819, EC 3.1.6.14). Catalysed by N-acetylglucosamine-6-sulfatase: 139135137.

[Keratan sulfate degradation (module M00079, complete in this genome)]
(1) Keratan sulfate => (Gal)2 (GlcNAc)2 (S)3. Reaction R07805. No gene is listed for this step.
(2) (Gal)2 (GlcNAc)2 (S)3 => (Gal)2 (GlcNAc)2 (S)2. G01945 + H2O <=> G01977 + Sulfate (R07806, EC 3.1.6.4). Catalysed by N-acetylgalactosamine-6-sulfatase: 139148156, 139148158.
(3) (Gal)2 (GlcNAc)2 (S)2 => (Gal)1 (GlcNAc)2 (S)2. G01977 + H2O <=> G13073 + D-Galactose (R07807, EC 3.2.1.23). Catalysed by beta-galactosidase: 139139979, 139139980.
(4) (Gal)1 (GlcNAc)2 (S)2 => (Gal)1 (GlcNAc)2 (S)1. G13073 + H2O <=> G13074 + Sulfate (R07808, EC 3.1.6.14). Catalysed by N-acetylglucosamine-6-sulfatase: 139135137.
(5) (Gal)1 (GlcNAc)2 (S)1 => (Gal)1 (GlcNAc)1 (S)1. G13074 + H2O <=> G01391 + N-Acetyl-D-glucosamine (R07809, EC 3.2.1.52). Catalysed by hexosaminidase: 139118239, 139121153, 139121154, 139121155, 139121156.
- Alternative to steps 4-5: (Gal)1 (GlcNAc)2 (S)2 => (Gal)1 (GlcNAc)1 (S)1. G13073 + H2O <=> G01391 + N-Acetyl-D-glucosamine 6-sulfate (R07810, EC 3.2.1.52). Catalysed by hexosaminidase: 139118239, 139121153, 139121154, 139121155, 139121156.

[Dermatan sulfate degradation (module M00076, complete in this genome)]
(1) Dermatan sulfate => (GalNAc)2 (GlcA)1 (LIdoA)1 (S)3. Reaction R07820. No gene is listed for this step.
(2) (GalNAc)2 (GlcA)1 (LIdoA)1 (S)3 => (GalNAc)2 (GlcA)1 (LIdoA)1 (S)2. G13041 + H2O <=> G13042 + Sulfate (R07821, EC 3.1.6.13). Catalysed by iduronate 2-sulfatase: 139130827.
(3) (GalNAc)2 (GlcA)1 (LIdoA)1 (S)2 => (GalNAc)2 (GlcA)1 (S)2. G13042 + H2O <=> G12336 + L-Iduronic acid (R07822, EC 3.2.1.76). Catalysed by L-iduronidase: 139119935.
(4) (GalNAc)2 (GlcA)1 (S)2 => (GalNAc)2 (GlcA)1 (S)1. G12336 + H2O <=> G13043 + Sulfate (R07823, EC 3.1.6.12). Catalysed by arylsulfatase B: 139114500, 139114508, 139114556, 139114659, 139114674, 139114677, 139114712, 139118208, 139118259, 139118312, 139118669, 139118992, 139119076, 139119607, 139119874, 139119908, 139121118, 139121468, 139121477, 139121532, 139121563, 139121570, 139122171, 139122172, 139129273, 139129345, 139129355, 139130001, 139130096, 139130126, 139131201, 139131202, 139133452, 139133562, 139134098, 139134185, 139136544, 139136570, 139138381, 139138382, 139138552, 139138554, 139138555, 139138559, 139139266, 139139268, 139139269, 139139270, 139139271, 139139272, 139140837, 139141175, 139142826, 139142878, 139143402, 139143774, 139144051, 139144052, 139144053, 139144090, 139147039, 139147716, 139147717, 139147721, 139147917, 139150006, 139150383, 139150683.
(5) (GalNAc)2 (GlcA)1 (S)1 => DWA-2. G13043 + H2O <=> DWA-2 + N-Acetylgalactosamine (R07824, EC 3.2.1.35). Catalysed by hyaluronoglucosaminidase: 139137643, 139137644, 139137667, 139137668, 139137669.

[Further reactions]
- (GalNAc)2 (GlcA)1 (S)2 => DWA-2. G12336 + H2O <=> DWA-2 + N-Acetylgalactosamine 4-sulfate (R07825, EC 3.2.1.35). Catalysed by hyaluronoglucosaminidase: 139137643, 139137644, 139137667, 139137668, 139137669.
- Hyaluronic acid => (GlcA)2 (GlcNAc)2. Hyaluronic acid + H2O <=> Hyaluronic acid + G00526 (R10905, EC 3.2.1.35). Catalysed by hyaluronoglucosaminidase: 139137643, 139137644, 139137667, 139137668, 139137669.
- (GlcA)2 (GlcNAc)2 => (GlcA)1 (GlcNAc)2. G00526 + H2O <=> G00711 + D-Glucuronate (R10830, EC 3.2.1.31). Catalysed by beta-glucuronidase: 139145694, 139145695.

[Modules complete in this genome]
- Dermatan sulfate degradation (M00076)
- Chondroitin sulfate degradation (M00077)
- Heparan sulfate degradation (M00078)
- Keratan sulfate degradation (M00079)
